Thiamine metabolism - Candidatus Nitrosocosmicus oleophilus
KEGG pathway taa00730
Organism: Candidatus Nitrosocosmicus oleophilus (Prokaryotes > Archaea > Nitrososphaerota > Nitrosocosmicus)
Projected from a reference pathway through KEGG orthologs, so not all of it need apply to this organism.
Class: Metabolism > Metabolism of cofactors and vitamins

Thiamine biosynthesis, archaea, AIR (+ NAD+) => TMP/TPP (module M00896, partly present)
1) Glycine + NAD+ => ADP-5-ethyl-4-methylthiazole-2-carboxylate. NAD+ + Glycine + Hydrogen sulfide <=> Nicotinamide + ADP-5-ethyl-4-methylthiazole-2-carboxylate + 3 H2O (R12026, EC 2.4.2.59). Catalysed by sulfide-dependent adenosine diphosphate thiazole synthase: NMY3_02935.
2) ADP-5-ethyl-4-methylthiazole-2-carboxylate => 2-(2-Carboxy-4-methylthiazol-5-yl)ethyl phosphate. Reaction R10711. No gene is listed for this step.
3) New starting compound: Aminoimidazole ribotide => 4-Amino-2-methyl-5-(phosphooxymethyl)pyrimidine. Reaction R03472. No gene is listed for this step.
4) 4-Amino-2-methyl-5-(phosphooxymethyl)pyrimidine => 4-Amino-5-hydroxymethyl-2-methylpyrimidine diphosphate. ATP + 4-Amino-2-methyl-5-(phosphooxymethyl)pyrimidine <=> ADP + 4-Amino-5-hydroxymethyl-2-methylpyrimidine diphosphate (R04509, EC 2.7.4.7). Catalysed by hydroxymethylpyrimidine kinase / phosphomethylpyrimidine kinase / thiamine-phosphate diphosphorylase: thiD (NMY3_02518).
5) 4-Amino-5-hydroxymethyl-2-methylpyrimidine diphosphate + 2-(2-Carboxy-4-methylthiazol-5-yl)ethyl phosphate => Thiamin monophosphate. 4-Amino-5-hydroxymethyl-2-methylpyrimidine diphosphate + 2-(2-Carboxy-4-methylthiazol-5-yl)ethyl phosphate <=> Thiamin monophosphate + Diphosphate + CO2 (R10712, EC 2.5.1.3). Catalysed by hydroxymethylpyrimidine kinase / phosphomethylpyrimidine kinase / thiamine-phosphate diphosphorylase: thiD.
6) Thiamin monophosphate => Thiamin diphosphate. ATP + Thiamin monophosphate <=> ADP + Thiamin diphosphate (R00617, EC 2.7.4.16). Catalysed by thiamine-monophosphate kinase: thiL (NMY3_00475).

Thiamine salvage pathway, HMP/HET => TMP (module M00899, partly present)
1) 5-(2-Hydroxyethyl)-4-methylthiazole => 4-Methyl-5-(2-phosphooxyethyl)thiazole. Reaction R04448. No gene is listed for this step.
2) New starting compound: 4-Amino-5-hydroxymethyl-2-methylpyrimidine => 4-Amino-2-methyl-5-(phosphooxymethyl)pyrimidine. ATP + 4-Amino-5-hydroxymethyl-2-methylpyrimidine <=> ADP + 4-Amino-2-methyl-5-(phosphooxymethyl)pyrimidine (R03471, EC 2.7.1.49). Catalysed by hydroxymethylpyrimidine kinase / phosphomethylpyrimidine kinase / thiamine-phosphate diphosphorylase: thiD.
3) 4-Amino-2-methyl-5-(phosphooxymethyl)pyrimidine => 4-Amino-5-hydroxymethyl-2-methylpyrimidine diphosphate. Reaction R04509 (thiD), as in step 4 of module M00896.
4) 4-Amino-5-hydroxymethyl-2-methylpyrimidine diphosphate + 4-Methyl-5-(2-phosphooxyethyl)thiazole => Thiamin monophosphate. 4-Amino-5-hydroxymethyl-2-methylpyrimidine diphosphate + 4-Methyl-5-(2-phosphooxyethyl)thiazole <=> Diphosphate + Thiamin monophosphate (R03223, EC 2.5.1.3). Catalysed by hydroxymethylpyrimidine kinase / phosphomethylpyrimidine kinase / thiamine-phosphate diphosphorylase: thiD.

Further reactions
- Thiamin diphosphate => Thiamin triphosphate. Thiamin diphosphate + ADP <=> Thiamin triphosphate + AMP (R11319, EC 2.7.4.3). Catalysed by adenylate kinase: NMY3_01953.
- [Enzyme]-cysteine + L-Cysteine => [Enzyme]-S-sulfanylcysteine. [Enzyme]-cysteine + L-Cysteine <=> [Enzyme]-S-sulfanylcysteine + L-Alanine (R07460, EC 2.8.1.7). Catalysed by cysteine desulfurase: nifS (NMY3_01942).

Compounds on the reference map, across all species
NAD+; Pyridoxal phosphate; Pyruvate; Glycine; Thiamin diphosphate; L-Tyrosine; L-Cysteine; D-Glyceraldehyde 3-phosphate; Thiamine; Thiamin monophosphate; 4-Amino-5-hydroxymethyl-2-methylpyrimidine; Thiamine acetic acid; Thiamin triphosphate; Aminoimidazole ribotide; 5-(2-Hydroxyethyl)-4-methylthiazole; 4-Methyl-5-(2-phosphooxyethyl)thiazole; 4-Amino-2-methyl-5-(phosphooxymethyl)pyrimidine; 4-Amino-5-hydroxymethyl-2-methylpyrimidine diphosphate; Thiamine aldehyde; 1-Deoxy-D-xylulose 5-phosphate; Iminoglycine; Sulfur-carrier protein; [Enzyme]-cysteine; [Enzyme]-S-sulfanylcysteine; Adenylyl-[sulfur-carrier protein]; Thiocarboxy-[sulfur-carrier protein]; N-Formyl-4-amino-5-aminomethyl-2-methylpyrimidine; 2-[(2R,5Z)-2-Carboxy-4-methylthiazol-5(2H)-ylidene]ethyl phosphate; 2-(2-Carboxy-4-methylthiazol-5-yl)ethyl phosphate; 4-Amino-5-aminomethyl-2-methylpyrimidine; ADP-5-ethyl-4-methylthiazole-2-carboxylate

Related pathways
- Glycolysis / Gluconeogenesis; Purine metabolism; Glycine, serine and threonine metabolism; Cysteine and methionine metabolism; Phenylalanine, tyrosine and tryptophan biosynthesis; Vitamin B6 metabolism
